ubiquinol-6 biosynthesis from 4-aminobenzoate (yeast) in Hypericibacter adhaerens
Subsystem of Hypericibacter-adhaerens (paromita98/RECONSTRUCTION-OF-GENOME-SCALE-METABOLIC-MODEL), a genome-scale metabolic model of Hypericibacter adhaerens. It holds 13 reactions and 2 genes.

1. S-adenosyl-L-methionine:3-hexaprenyl-4,5-dihydroxylate O-methyltransferase, EC 2.1.1.114
   S-Adenosyl-L-methionine + 3-Hexaprenyl-4,5-dihydroxybenzoate ⇌ H+ + S-Adenosyl-homocysteine + 3-Hexaprenyl-4-hydroxy-5-methoxybenzoate  (cytosol)
   KEGG R04711; MetaNetX MNXR94862

2. S-adenosyl-L-methionine:2-nonaprenyl-3-methyl-5-hydroxy-6-methoxy-1,4-benzoquinone 3-O-methyltransferase, EC 2.1.1.64
   S-Adenosyl-L-methionine + 3-Demethylubiquinone-9 ⇌ S-Adenosyl-homocysteine + Ubiquinone-9  (cytosol)
   Genes: NZ_CP042582_1_4710571_4711293
   KEGG R07235; MetaNetX MNXR110921

3. 5-demethylubiquinone-8 methyltransferase, EC 2.1.1.64
   S-Adenosyl-L-methionine + 2-Octaprenyl-3-methyl-5-hydroxy-6-methoxy-1,4-benzoquinol ⇌ H+ + S-Adenosyl-homocysteine + Ubiquinol-8  (cytosol)
   Genes: NZ_CP042582_1_4710571_4711293
   MetaNetX MNXR97527

4. 3-demethylubiquinone-9 3-o-methyltransferase, EC 2.1.1.64
   S-Adenosyl-L-methionine + 2-Octaprenyl-3-methyl-5-hydroxy-6-methoxy-1,4-benzoquinone ⇌ H+ + S-Adenosyl-homocysteine + Ubiquinone-8  (cytosol)
   Genes: NZ_CP042582_1_4710571_4711293
   KEGG R05614; MetaNetX MNXR109714

5. S-adenosyl-L-methionine:2-hexaprenyl-3-methyl-5-hydroxy-6-methoxy-1,4-benzoquinone 3-O-methyltransferase, EC 2.1.1.114
   S-Adenosyl-L-methionine + 2-Hexaprenyl-3-methyl-5-hydroxy-6-methoxy-1,4-benzoquinone ⇌ S-Adenosyl-homocysteine + Ubiquinone-6  (cytosol)
   KEGG R02175; MetaNetX MNXR107349

6. S-adenosyl-L-methionine:3-Polyprenyl-4,5-dihydroxylate5-O-methyltransferase, EC 2.1.1.114
   S-Adenosyl-L-methionine + 3-Polyprenyl-4,5-dihydroxybenzoate ⇌ H+ + S-Adenosyl-homocysteine + 3-Polyprenyl-4-hydroxy-5-methoxybenzoate  (cytosol)

7. R08781, EC 2.1.1.64
   S-Adenosyl-L-methionine + 2-Polyprenyl-3-methyl-5-hydroxy-6-methoxy-1,4-benzoquinone ⇌ H+ + S-Adenosyl-homocysteine + Q  (cytosol)
   Genes: NZ_CP042582_1_4710571_4711293

8. rxn03391, EC 2.1.1.201
   S-Adenosyl-L-methionine + 2-Hexaprenyl-6-methoxy-1,4-benzoquinone → H+ + S-Adenosyl-homocysteine + 2-Hexaprenyl-3-methyl-6-methoxy-1,4-benzoquinone  (cytosol)
   Genes: NZ_CP042582_1_5861525_5860770
   KEGG R04983; MetaNetX MNXR109269

9. rxn03397_c0, EC 2.1.1.201
   S-Adenosyl-L-methionine + 2-Octaprenyl-6-methoxy-1,4-benzoquinone → H+ + S-Adenosyl-homocysteine + 2-Octaprenyl-3-methyl-6-methoxy-1,4-benzoquinone  (cytosol)
   Genes: NZ_CP042582_1_5861525_5860770
   KEGG R04990; MetaNetX MNXR105158

10. rxn03894, EC 2.5.1.39
   4-Hydroxybenzoate + all-trans-Hexaprenyl diphosphate → PPi + H+ + 3-Hexaprenyl-4-hydroxybenzoate  (cytosol)
   KEGG R05616; MetaNetX MNXR100569

11. solanesyl-diphosphate:4-hydroxybenzoate nonaprenyltransferase, EC 2.5.1.39
   4-Hydroxybenzoate + Solanesyl diphosphate → PPi + H+ + Nonaprenyl-4-hydroxybenzoate  (cytosol)
   KEGG R07273; MetaNetX MNXR110956

12. 2-Octaprenyl-6-methoxy-benzoquinol methylase, EC 2.1.1.201
   S-Adenosyl-L-methionine + 2-Octaprenyl-6-methoxy-1,4-benzoquinol → H+ + S-Adenosyl-homocysteine + 2-Octaprenyl3-methyl-6-methoxy- 1,4-benzoquinol  (cytosol)
   Genes: NZ_CP042582_1_5861525_5860770

13. R08774, EC 2.1.1.201
   S-Adenosyl-L-methionine + 2-Polyprenyl-6-methoxy-1,4-benzoquinone → H+ + S-Adenosyl-homocysteine + 2-Polyprenyl-3-methyl-6-methoxy-1,4-benzoquinone  (cytosol)
   Genes: NZ_CP042582_1_5861525_5860770

Genes: NZ_CP042582_1_5861525_5860770, NZ_CP042582_1_4710571_4711293